# Vesicle trafficking > Golgi-ER retrograde trafficking > protein cargo receptor activities > cargo receptor (ERV-B)

Organism: Lolium perenne
Source: MapMan bin assignment (PLAZA 5.0)

Genes assigned to this bin (1):
- V3.Lp_chr4_0G4268

Identifier: 22.2.2.2
Parent bin: Vesicle trafficking > Golgi-ER retrograde trafficking > protein cargo receptor activities
